Klebsiella pneumoniae NCTC9171
==============================

Carbohydrate-active enzymes of this genome, by CAZy family (locus or protein name [GenBank protein]).
Taxonomy ID: 573
Lineage: cellular organisms; Bacteria; Pseudomonadati; Pseudomonadota; Gammaproteobacteria; Enterobacterales; Enterobacteriaceae; Klebsiella; complex; Klebsiella pneumoniae
Glycoside Hydrolases (GH) in 68 proteins; GlycosylTransferases (GT) in 47 proteins; Polysaccharide Lyases (PL) in 1 proteins; Carbohydrate Esterases (CE) in 5 proteins; Carbohydrate-Binding Modules (CBM) in 14 proteins

GH1
  NCTC9171_01466 (Bgla_3) [VTO26470.1]
  NCTC9171_01749 (Bglh_2) [VTO26744.1]
  NCTC9171_02430 (Bglc_1) (fragment) [VTO27395.1]
  NCTC9171_03714 (Bglc_2) (fragment) [VTO28662.1]
  NCTC9171_01189 (Bgla_2) (fragment) [VTO26213.1]
  NCTC9171_00873 (Bgla_1) [VTO25909.1]
  NCTC9171_00976 (Gmud_1) [VTO26010.1]
  NCTC9171_01188 (Bglh_1) (fragment) [VTO26212.1]
  NCTC9171_03713 (Bgla_4) (fragment) [VTO28661.1]
  NCTC9171_01170 (Gmud_2) [VTO26194.1]
GH2
  NCTC9171_02841 (Lacz_2) (fragment) [VTO27803.1]
GH3
  NCTC9171_01758 (BglX) [VTO26753.1]
  NCTC9171_03429 (NagZ) [VTO28384.1]
GH4
  NCTC9171_03113 (Chbf_1) [VTO28072.1]
  NCTC9171_00026 (AglB) [VTO25092.1]
  NCTC9171_03272 (Chbf_2) [VTO28227.1]
  NCTC9171_00112 (PagL) [VTO25176.1]
  NCTC9171_02746 (MalH) [VTO27708.1]
  NCTC9171_05158 (MelA) [VTO30051.1]
  NCTC9171_04989 (Chbf_3) [VTO29887.1]
GH5
  NCTC9171_01168 [VTO26192.1]
GH8
  NCTC9171_00270 (Bcsz_2) (fragment) [VTO25328.1]
  NCTC9171_00269 (Bcsz_1) (fragment) [VTO25327.1]
  NCTC9171_00261 [VTO25319.1]
GH13
  NCTC9171_02571 (MalL) (fragment) [VTO27534.1]
  NCTC9171_01937 (AmyS) (fragment) [VTO26921.1]
  NCTC9171_01936 (fragment) [VTO26920.1]
  NCTC9171_02572 (TreS) (fragment) [VTO27535.1]
  NCTC9171_00208 (MalS) [VTO25272.1]
  NCTC9171_04987 (Trea_2) [VTO29885.1]
GH18
  NCTC9171_03319 (Chia1) [VTO28274.1]
GH19
  NCTC9171_03167 [VTO28126.1]
GH23
  NCTC9171_02063 (Emta_2) (fragment) [VTO27040.1]
  NCTC9171_01364 (Mltf_1) [VTO26374.1]
  NCTC9171_00814 (Emta_1) [VTO25851.1]
  NCTC9171_04755 (Slt_1) [VTO29663.1]
  NCTC9171_05232 (Mltf_2) [VTO30123.1]
GH23+CBM50+CBM50
  NCTC9171_04482 (MltD) [VTO29404.1]
GH31
  NCTC9171_03707 (Yici_2) [VTO28655.1]
  NCTC9171_00110 (Yici_1) [VTO25174.1]
GH32
  NCTC9171_00964 (SacA) [VTO25998.1]
  NCTC9171_04133 (Scrb_1) (fragment) [VTO29062.1]
  NCTC9171_04134 (Scrb_2) (fragment) [VTO29063.1]
GH36
  NCTC9171_05502 (RafA) [VTO30360.1]
GH37
  NCTC9171_02065 (Trea_1) [VTO27042.1]
  NCTC9171_00285 (TreF) [VTO25343.1]
GH42
  NCTC9171_04219 (Bgly_1) (fragment) [VTO29145.1]
  NCTC9171_05043 (BgaA) [VTO29940.1]
  NCTC9171_04220 (Bgly_2) (fragment) [VTO29146.1]
GH43
  NCTC9171_04605 [VTO29518.1]
GH43+CBM91
  NCTC9171_00795 (Xynb_1) [VTO25833.1]
  NCTC9171_04907 (Xynb_2) [VTO29807.1]
GH53
  NCTC9171_04221 (GanB) [VTO29147.1]
GH77
  NCTC9171_00379 (Malq_2) [VTO25435.1]
GH78
  NCTC9171_02518 [VTO27482.1]
GH102
  NCTC9171_01066 (MltA) [VTO26093.1]
GH103
  NCTC9171_01206 (MltB) [VTO26230.1]
GH105
  NCTC9171_01970 (YesR) [VTO26951.1]
GH153
  NCTC9171_05147 (Pgab_2) (fragment) [VTO30040.1]
GH186
  NCTC9171_03477 (MdoG) [VTO28430.1]
  NCTC9171_02447 (MdoD) [VTO27412.1]
GHnc
  NCTC9171_00209 [VTO25273.1]
  NCTC9171_03439 (YceG) [VTO28394.1]
GT2
  NCTC9171_00179 [VTO25243.1]
  NCTC9171_03476 (MdoH) [VTO28429.1]
  NCTC9171_00311 (Arnc_1) (fragment) [VTO25368.1]
  NCTC9171_00160 (HyaD) [VTO25224.1]
  NCTC9171_00256 (AcsaB) [VTO25314.1]
  NCTC9171_00312 (Arnc_2) (fragment) [VTO25369.1]
  NCTC9171_00158 (SunS) [VTO25222.1]
  NCTC9171_00267 (BcsA) [VTO25325.1]
  NCTC9171_04926 (fragment) [VTO29826.1]
  NCTC9171_05148 (PgaC) [VTO30041.1]
GT4
  NCTC9171_01861 [VTO26853.1]
  NCTC9171_00161 (Mfpsa_1) [VTO25225.1]
  NCTC9171_01860 (PimA) [VTO26852.1]
  NCTC9171_00162 (RfaG) [VTO25226.1]
GT4+GT4
  NCTC9171_01859 (Mfpsa_2) [VTO26851.1]
GT5
  NCTC9171_00366 (GlgA) [VTO25422.1]
GT9
  NCTC9171_00170 (Rfac_1) (fragment) [VTO25234.1]
  NCTC9171_00163 (RfaQ) (fragment) [VTO25227.1]
  NCTC9171_00172 (Rfac_3) (fragment) [VTO25236.1]
  NCTC9171_03339 [VTO28294.1]
  NCTC9171_00171 (Rfac_2) (fragment) [VTO25235.1]
  NCTC9171_00165 [VTO25229.1]
  NCTC9171_00173 (RfaF) (fragment) [VTO25237.1]
GT19
  NCTC9171_04515 (LpxB) [VTO29430.1]
GT20
  NCTC9171_01966 (OtsA) [VTO26947.1]
GT26
  NCTC9171_05404 (TagA) [VTO30271.1]
GT28
  NCTC9171_04629 (Murg_2) (fragment) [VTO29541.1]
  NCTC9171_04628 (Murg_1) (fragment) [VTO29540.1]
GT30
  NCTC9171_00159 (WaaA) [VTO25223.1]
GT35
  NCTC9171_00377 (Malp_3) (fragment) [VTO25433.1]
  NCTC9171_00376 (Malp_2) (fragment) [VTO25432.1]
  NCTC9171_00367 (Malp_1) [VTO25423.1]
GT51
  NCTC9171_00400 (Mrca_3) (fragment) [VTO25456.1]
  NCTC9171_01415 (Pbpd_2) [VTO26422.1]
  NCTC9171_00571 (Pbpd_1) [VTO25619.1]
  NCTC9171_00401 (Mrca_4) (fragment) [VTO25457.1]
  NCTC9171_04547 (MrcB) [VTO29461.1]
GT56
  NCTC9171_05406 (WecF) [VTO30273.1]
GT73
  NCTC9171_00168 (fragment) [VTO25232.1]
  NCTC9171_00169 (fragment) [VTO25233.1]
  NCTC9171_00167 (fragment) [VTO25231.1]
GT83
  NCTC9171_00316 (ArnT) [VTO25373.1]
GT119
  NCTC9171_03922 (MrdB) [VTO28854.1]
  NCTC9171_04630 (Ftsw_1) [VTO29542.1]
  NCTC9171_04632 (Ftsw_3) [VTO29544.1]
GT120
  NCTC9171_05405 [VTO30272.1]
GT121
  NCTC9171_00166 [VTO25230.1]
PL22
  NCTC9171_00959 [VTO25993.1]
CE4
  NCTC9171_02628 [VTO27590.1]
CE4+GH153
  NCTC9171_05146 (Pgab_1) (fragment) [VTO30039.1]
CE8
  NCTC9171_03784 (YbhC) [VTO28731.1]
CE9
  NCTC9171_03890 (NagA) [VTO28830.1]
CE11
  NCTC9171_04620 (LpxC) [VTO29532.1]
CBM34+GH13
  NCTC9171_04320 (TvaI) [VTO29244.1]
CBM35
  NCTC9171_01169 (fragment) [VTO26193.1]
CBM41+CBM48+GH13
  NCTC9171_04549 (PulA) [VTO29463.1]
CBM48+GH13
  NCTC9171_00363 (GlgB) [VTO25419.1]
  NCTC9171_00364 (GlgX) [VTO25420.1]
CBM50
  NCTC9171_02702 (YgaU) [VTO27664.1]
  NCTC9171_00889 (YgeR) [VTO25924.1]
  NCTC9171_01132 (NlpD) [VTO26157.1]
  NCTC9171_01990 (LytM) [VTO26971.1]
  NCTC9171_02104 (SafA) [VTO27081.1]